Myo-inositol degradation into D-glucuronate in Fusarium proliferatum ET1

Class: Polyol metabolism. Proteins placed by automatic annotation (unreviewed entries).

Sub-pathway: D-glucuronate from myo-inositol
Step 1 of 1: inositol oxygenase (EC 1.13.99.1). Genes: FPRO_08231 (A0A1L7W2K2)
  myo-inositol + O2 = D-glucuronate + H2O + H(+) [RHEA:23696]
